Aminoacyl-tRNA biosynthesis - Streptomyces parvus
KEGG pathway spaz00970
Organism: Streptomyces parvus (Prokaryotes > Bacteria > Actinomycetota > Streptomyces)
Projected from a reference pathway through KEGG orthologs, so not all of it need apply to this organism.
Only part of this genome's gene assignments is listed here.
Class: Genetic Information Processing > Translation

Reactions:
L-Tyrosine => L-Tyrosyl-tRNA(Tyr). ATP + L-Tyrosine + tRNA(Tyr) <=> AMP + Diphosphate + L-Tyrosyl-tRNA(Tyr) (R02918, EC 6.1.1.1). Catalysed by tyrosyl-tRNA synthetase: tyrS (ABXI76_29710).
L-Alanine => L-Alanyl-tRNA. ATP + L-Alanine + tRNA(Ala) <=> AMP + Diphosphate + L-Alanyl-tRNA (R03038, EC 6.1.1.7). Catalysed by alanyl-tRNA synthetase: alaS (ABXI76_19500), alaS (ABXI76_31475).
L-Arginine => L-Arginyl-tRNA(Arg). ATP + L-Arginine + tRNA(Arg) <=> AMP + Diphosphate + L-Arginyl-tRNA(Arg) (R03646, EC 6.1.1.19). Catalysed by arginyl-tRNA synthetase: nrtL (ABXI76_10660), argS (ABXI76_21005).
L-Asparaginyl-tRNA(Asn) => L-Aspartyl-tRNA(Asn). L-Asparaginyl-tRNA(Asn) + L-Glutamate + Orthophosphate + ADP <=> L-Aspartyl-tRNA(Asn) + L-Glutamine + ATP + H2O (R04212, EC 6.3.5.6). Catalysed by aspartyl-tRNA(Asn)/glutamyl-tRNA(Gln) amidotransferase subunit A: gatA (ABXI76_09740); aspartyl-tRNA(Asn)/glutamyl-tRNA(Gln) amidotransferase subunit B: gatB (ABXI76_09730); aspartyl-tRNA(Asn)/glutamyl-tRNA(Gln) amidotransferase subunit C: gatC (ABXI76_09745).
L-Cysteine => L-Cysteinyl-tRNA(Cys). ATP + L-Cysteine + tRNA(Cys) <=> AMP + Diphosphate + L-Cysteinyl-tRNA(Cys) (R03650, EC 6.1.1.16). Catalysed by cysteinyl-tRNA synthetase: cysS (ABXI76_20140).
Glutaminyl-tRNA => L-Glutamyl-tRNA(Gln). Glutaminyl-tRNA + L-Glutamate + Orthophosphate + ADP <=> L-Glutamyl-tRNA(Gln) + L-Glutamine + ATP + H2O (R03905, EC 6.3.5.7). Catalysed by aspartyl-tRNA(Asn)/glutamyl-tRNA(Gln) amidotransferase subunit A: gatA; aspartyl-tRNA(Asn)/glutamyl-tRNA(Gln) amidotransferase subunit B: gatB; aspartyl-tRNA(Asn)/glutamyl-tRNA(Gln) amidotransferase subunit C: gatC.
Glycine => Glycyl-tRNA(Gly). ATP + Glycine + tRNA(Gly) <=> AMP + Diphosphate + Glycyl-tRNA(Gly) (R03654, EC 6.1.1.14). Catalysed by glycyl-tRNA synthetase: ABXI76_26250.
L-Histidine => L-Histidyl-tRNA(His). ATP + L-Histidine + tRNA(His) <=> AMP + Diphosphate + L-Histidyl-tRNA(His) (R03655, EC 6.1.1.21). Catalysed by histidyl-tRNA synthetase: hisS (ABXI76_31415).
L-Leucine => L-Leucyl-tRNA. ATP + L-Leucine + tRNA(Leu) <=> AMP + Diphosphate + L-Leucyl-tRNA (R03657, EC 6.1.1.4). Catalysed by leucyl-tRNA synthetase: leuS (ABXI76_25990).
L-Lysine => L-Lysyl-tRNA. ATP + L-Lysine + tRNA(Lys) <=> AMP + Diphosphate + L-Lysyl-tRNA (R03658, EC 6.1.1.6). Catalysed by lysyl-tRNA synthetase, class I: lysS (ABXI76_21010).
L-Methionine => L-Methionyl-tRNA. ATP + L-Methionine + tRNA(Met) <=> AMP + Diphosphate + L-Methionyl-tRNA (R03659, EC 6.1.1.10). Catalysed by methionyl-tRNA synthetase: metG (ABXI76_18990).
L-Methionyl-tRNA + 10-Formyltetrahydrofolate <=> Tetrahydrofolate + N-Formylmethionyl-tRNA (R03940, EC 2.1.2.9). Catalysed by methionyl-tRNA formyltransferase: fmt (ABXI76_31610).
L-Phenylalanine => L-Phenylalanyl-tRNA(Phe). ATP + L-Phenylalanine + tRNA(Phe) <=> AMP + Diphosphate + L-Phenylalanyl-tRNA(Phe) (R03660, EC 6.1.1.20). Catalysed by phenylalanyl-tRNA synthetase alpha chain: pheS (ABXI76_30930); phenylalanyl-tRNA synthetase beta chain: pheT (ABXI76_30935).
L-Serine => L-Seryl-tRNA(Ser). ATP + L-Serine + tRNA(Ser) <=> AMP + Diphosphate + L-Seryl-tRNA(Ser) (R03662, EC 6.1.1.11). Catalysed by seryl-tRNA synthetase: serS (ABXI76_18130).
L-Threonine => L-Threonyl-tRNA(Thr). ATP + L-Threonine + tRNA(Thr) <=> AMP + Diphosphate + L-Threonyl-tRNA(Thr) (R03663, EC 6.1.1.3). Catalysed by threonyl-tRNA synthetase: thrS (ABXI76_24205), thrS (ABXI76_31290).
L-Tryptophan => L-Tryptophanyl-tRNA(Trp). ATP + L-Tryptophan + tRNA(Trp) <=> AMP + Diphosphate + L-Tryptophanyl-tRNA(Trp) (R03664, EC 6.1.1.2). Catalysed by tryptophanyl-tRNA synthetase: trpS (ABXI76_13410), trpS (ABXI76_19075).
L-Aspartate => L-Aspartyl-tRNA(Asp). tRNA(Asp) + L-Aspartate + ATP <=> L-Aspartyl-tRNA(Asp) + Diphosphate + AMP (R05577, EC 6.1.1.12). Catalysed by aspartyl-tRNA synthetase: aspS (ABXI76_18975).
L-Glutamate => L-Glutamyl-tRNA(Glu). tRNA(Glu) + L-Glutamate + ATP <=> L-Glutamyl-tRNA(Glu) + Diphosphate + AMP (R05578, EC 6.1.1.17). Catalysed by glutamyl-tRNA synthetase: gltX (ABXI76_09300).
L-Serine => L-Seryl-tRNA(Sec). ATP + L-Serine + tRNA(Sec) <=> AMP + Diphosphate + L-Seryl-tRNA(Sec) (R08218, EC 6.1.1.11). Catalysed by seryl-tRNA synthetase: serS.

Other genes on the map:
ABXI76_26530: tRNA-Asn [K14220]
ABXI76_19430: tRNA-Asp [K14221]
ABXI76_31205: tRNA-Cys [K14222]
ABXI76_09270: tRNA-Glu [K14224]
